Pathway: Alanine, aspartate and glutamate metabolism - Setaria viridis (green foxtail)
KEGG pathway svs00250
Organism: Setaria viridis (green foxtail) (Eukaryotes > Plants > Monocots > Grass family)
Projected from a reference pathway through KEGG orthologs, so not all of it need apply to this organism.
Class: Metabolism > Amino acid metabolism

GABA (gamma-Aminobutyrate) shunt (module M00027, complete in this genome)
Step 1: L-Glutamate => 4-Aminobutanoate. L-Glutamate <=> 4-Aminobutanoate + CO2 (R00261, EC 4.1.1.15). Catalysed by glutamate decarboxylase: 117839734, 117836422, 117861090, 117862746.
Step 2: 4-Aminobutanoate <=> Succinate semialdehyde. 4-Aminobutanoate + Pyruvate <=> Succinate semialdehyde + L-Alanine (R10178, EC 2.6.1.96). Catalysed by 4-aminobutyrate---pyruvate transaminase: 117860127, 117865643.
Step 3: Succinate semialdehyde => Succinate. Succinate semialdehyde + NAD+ + H2O <=> Succinate + NADH + H+ (R00713, EC 1.2.1.24). Catalysed by succinate-semialdehyde dehydrogenase, mitochondrial: 117850278.

Further reactions
* L-Glutamate <=> Ammonia + 2-Oxoglutarate. L-Glutamate + NAD+ + H2O <=> 2-Oxoglutarate + Ammonia + NADH + H+ (R00243, EC 1.4.1.3). Catalysed by glutamate dehydrogenase (NAD(P)+): 117838564, 117864129.
* L-Glutamine + 2-Oxoglutarate => L-Glutamate. 2 L-Glutamate + NAD+ <=> L-Glutamine + 2-Oxoglutarate + NADH + H+ (R00093, EC 1.4.1.14). Catalysed by glutamate synthase (NADH): 117857834.
* L-Glutamate <=> Ammonia + 2-Oxoglutarate. L-Glutamate + NADP+ + H2O <=> 2-Oxoglutarate + Ammonia + NADPH + H+ (R00248, EC 1.4.1.3, 1.4.1.4). Catalysed by glutamate dehydrogenase (NAD(P)+): 117838564, 117864129; glutamate dehydrogenase (NADP+): 117857155.
* L-Glutamate => L-Glutamine. ATP + L-Glutamate + Ammonia <=> ADP + Orthophosphate + L-Glutamine (R00253, EC 6.3.1.2). Catalysed by glutamine synthetase: 117840799, 117837154, 117838069, 117850814.
* L-Glutamine => Ammonia + L-Glutamate. L-Glutamine + H2O <=> L-Glutamate + Ammonia (R00256, EC 6.3.5.5). Catalysed by carbamoyl-phosphate synthase large subunit: 117859016; carbamoyl-phosphate synthase small subunit: 117835130.
* L-Glutamine => Carbamoyl phosphate. 2 ATP + L-Glutamine + HCO3- + H2O <=> 2 ADP + Orthophosphate + L-Glutamate + Carbamoyl phosphate (R00575, EC 6.3.5.5). Catalysed by carbamoyl-phosphate synthase large subunit: 117859016; carbamoyl-phosphate synthase small subunit: 117835130.
* 2-Oxoglutaramate => 2-Oxoglutarate. 2-Oxoglutaramate + H2O <=> 2-Oxoglutarate + Ammonia (R00269, EC 3.5.1.3). Catalysed by omega-amidase: 117838352, 117851775.
* L-Glutamine => D-Glucosamine 6-phosphate. L-Glutamine + D-Fructose 6-phosphate <=> L-Glutamate + D-Glucosamine 6-phosphate (R00768, EC 2.6.1.16). Catalysed by glutamine---fructose-6-phosphate transaminase (isomerizing): 117833299, 117863454.
* L-Glutamine => 5-Phosphoribosylamine. 5-Phosphoribosylamine + Diphosphate + L-Glutamate <=> L-Glutamine + 5-Phospho-alpha-D-ribose 1-diphosphate + H2O (R01072, EC 2.4.2.14). Catalysed by amidophosphoribosyltransferase: 117848228, 117857680.
* (S)-1-Pyrroline-5-carboxylate <=> L-Glutamate. (S)-1-Pyrroline-5-carboxylate + NAD+ + 2 H2O <=> L-Glutamate + NADH + H+ (R00707, EC 1.2.1.88). Catalysed by 1-pyrroline-5-carboxylate dehydrogenase: 117850331.
* (S)-1-Pyrroline-5-carboxylate <=> L-Glutamate. (S)-1-Pyrroline-5-carboxylate + NADP+ + 2 H2O <=> L-Glutamate + NADPH + H+ (R00708, EC 1.2.1.88). Catalysed by 1-pyrroline-5-carboxylate dehydrogenase: 117850331.
* L-Alanine <=> Pyruvate. L-Alanine + 2-Oxoglutarate <=> Pyruvate + L-Glutamate (R00258, EC 2.6.1.2). Catalysed by alanine transaminase: 117845975, 117839736, 117835945; glutamate--glyoxylate aminotransferase: 117845035.
* L-Alanine => Pyruvate. L-Alanine + Glyoxylate <=> Pyruvate + Glycine (R00369, EC 2.6.1.44). Catalysed by alanine-glyoxylate transaminase / (R)-3-amino-2-methylpropionate-pyruvate transaminase: 117848334, 117835958, 117836932; alanine-glyoxylate transaminase / serine-glyoxylate transaminase / serine-pyruvate transaminase: 117862076; glutamate--glyoxylate aminotransferase: 117845035.
* 2-Oxosuccinamate => Oxaloacetate. 2-Oxosuccinamate + H2O <=> Oxaloacetate + Ammonia (R00348, EC 3.5.1.3). Catalysed by omega-amidase: 117838352, 117851775.
* L-Aspartate <=> Oxaloacetate. L-Aspartate + 2-Oxoglutarate <=> Oxaloacetate + L-Glutamate (R00355, EC 2.6.1.1). Catalysed by aspartate aminotransferase, chloroplastic: 117841403; aspartate aminotransferase, cytoplasmic: 117856971; aspartate aminotransferase, mitochondrial: 117852372, 117853026.
* L-Aspartate => Oxaloacetate. L-Aspartate + H2O + Oxygen <=> Oxaloacetate + Ammonia + Hydrogen peroxide (R00357, EC 1.4.3.16). Catalysed by L-aspartate oxidase: 117865665.
* L-Asparagine => L-Aspartate. L-Asparagine + H2O <=> L-Aspartate + Ammonia (R00485, EC 3.5.1.1). Catalysed by L-asparaginase / beta-aspartyl-peptidase: 117836010, 117863672, 117864972.
* L-Aspartate <=> L-Asparagine. ATP + L-Aspartate + L-Glutamine + H2O <=> AMP + Diphosphate + L-Asparagine + L-Glutamate (R00578, EC 6.3.5.4). Catalysed by asparagine synthase (glutamine-hydrolysing): 117838889, 117839040, 117849985.
* L-Aspartate => N6-(1,2-Dicarboxyethyl)-AMP. GTP + IMP + L-Aspartate <=> GDP + Orthophosphate + N6-(1,2-Dicarboxyethyl)-AMP (R01135, EC 6.3.4.4). Catalysed by adenylosuccinate synthase: 117837727, 117838464.
* N6-(1,2-Dicarboxyethyl)-AMP => Fumarate. N6-(1,2-Dicarboxyethyl)-AMP <=> Fumarate + AMP (R01083, EC 4.3.2.2). Catalysed by adenylosuccinate lyase: 117840096.
* L-Aspartate => N-Carbamoyl-L-aspartate. Carbamoyl phosphate + L-Aspartate <=> Orthophosphate + N-Carbamoyl-L-aspartate (R01397, EC 2.1.3.2). Catalysed by aspartate carbamoyltransferase catalytic subunit: 117862218.
* L-Aspartate => N-(L-Arginino)succinate. ATP + L-Citrulline + L-Aspartate <=> AMP + Diphosphate + N-(L-Arginino)succinate (R01954, EC 6.3.4.5). Catalysed by argininosuccinate synthase: 117849928.
* N-(L-Arginino)succinate => Fumarate. N-(L-Arginino)succinate <=> Fumarate + L-Arginine (R01086, EC 4.3.2.1). Catalysed by argininosuccinate lyase: 117840023, 117849499, 117850526.

Compounds on the reference map, across all species
Ammonia; Pyruvate; L-Glutamate; 2-Oxoglutarate; Oxaloacetate; L-Alanine; Succinate; L-Aspartate; L-Glutamine; Fumarate; L-Asparagine; Citrate; Carbamoyl phosphate; Succinate semialdehyde; 4-Aminobutanoate; D-Glucosamine 6-phosphate; D-Aspartate; N-Carbamoyl-L-aspartate; 2-Oxoglutaramate; N-Acetyl-L-aspartate; 2-Oxosuccinamate; 5-Phosphoribosylamine; N-(L-Arginino)succinate; N6-(1,2-Dicarboxyethyl)-AMP; (S)-1-Pyrroline-5-carboxylate; N-Acetylaspartylglutamate; beta-Citryl-L-glutamate; N-Acetylaspartylglutamylglutamate

Modules complete in this genome
* GABA (gamma-Aminobutyrate) shunt (M00027)

Related pathways
* Glycolysis / Gluconeogenesis; Citrate cycle (TCA cycle); Arginine biosynthesis; Purine metabolism; Pyrimidine metabolism; Glycine, serine and threonine metabolism; Monobactam biosynthesis; Lysine biosynthesis; Arginine and proline metabolism; Histidine metabolism; beta-Alanine metabolism; Cyanoamino acid metabolism; D-Amino acid metabolism; Glutathione metabolism; Amino sugar and nucleotide sugar metabolism; Pyruvate metabolism; Glyoxylate and dicarboxylate metabolism; Butanoate metabolism; C5-Branched dibasic acid metabolism; Nicotinate and nicotinamide metabolism; Pantothenate and CoA biosynthesis; Porphyrin metabolism; Nitrogen metabolism
